One subsystem of 16bestgem Saccharina japonica, a genome-scale metabolic model of Saccharina japonica: 3 reactions and 8 genes.

1. L-Aspartate-4-semialdehyde:NADP+ oxidoreductase (phosphorylating)
   L-aspartate 4-semialdehyde + phosphate + NADP+ ⇌ L-aspartyl-4-phosphate + NADPH + H+  (cytosol)
   Genes: SJ08677

2. ATP:L-aspartate 4-phosphotransferase
   L-aspartate + ATP → L-aspartyl-4-phosphate + ADP  (cytosol)
   Genes: (SJ07327) or (SJ10093) or (SJ22223) or (SJ10729 and SJ07327) or (SJ20686 and SJ16019)

3. L-2,4-diaminobutyrate acetyltransferase
   L-2,4-diaminobutanoate + acetyl-CoA ⇌ H+ + (2S)-4-acetamido-2-aminobutanoate + CoA  (cytosol)
   Genes: SJ12452

Subsystem: ectoine biosynthesis